EMBL GEMs Pseudaminobacter manganicus JH 7: Murein Recycling
Organism: Pseudaminobacter manganicus JH 7
27 reactions and 18 genes.
The model file names no subsystems; reactions are grouped by the subsystem or pathway that their identifiers have in BiGG, VMH, KEGG or MetaCyc, so a group may be only a fragment of its pathway.

- H2O + Two disacharide linked murein units, pentapeptide crosslinked tetrapeptide (A2pm->D-ala) (middle of chain) => Two linked disacharide pentapeptide and tetrapeptide murein units (uncrosslinked, middle of chain) in the periplasm. Murein D,D-endopeptidase (murein5px4p) (periplasm), encoded by WP_080918843.1.
- H2O + Three disacharide linked murein units (tetrapeptide crosslinked tetrapeptide (A2pm->D-ala) & tetrapeptide corsslinked tetrapeptide (A2pm->D-ala)) (middle of chain) => Three disacharide linked murein units (tetrapeptide crosslinked tetrapeptide (A2pm->D-ala), one uncrosslinked tetrapaptide) (middle of chain) in the periplasm. Murein D,D-endopeptidase (murein4px4px4p) (periplasm), encoded by WP_080918843.1.
- Three disacharide linked murein units (tetrapeptide crosslinked tetrapeptide (A2pm->D-ala), one uncrosslinked tetrapaptide) (middle of chain) => N-Acetyl-D-glucosamine(anhydrous)N-Acetylmuramyl-tetrapeptide + Two disacharide linked murein units, tetrapeptide corsslinked tetrapeptide (A2pm->D-ala) (middle of chain) in the periplasm. Murein lytic transglycosylase (murein4px4p4p) (periplasm), encoded by WP_080917607.1 or WP_080918250.1 or WP_080921219.1 or WP_080921581.1 or WP_080921675.1 or WP_080921778.1.
- N-Acetyl-D-glucosamine(anhydrous)N-Acetylmuramyl-tetrapeptide + H2O => L-alanine-D-glutamate-meso-2,6-diaminoheptanedioate-D-alanine + N-Acetyl-D-glucosamine(anhydrous)N-Acetylmuramic acid in the periplasm. N-Acetyl-D-glucosamine(anhydrous)N-Acetylmuramyl-tetrapeptide amidase (periplasm), encoded by WP_080918585.1 or WP_080920020.1.
- N-Acetyl-D-glucosamine(anhydrous)N-Acetylmuramyl-tetrapeptide + H2O => D-Alanine + N-Acetyl-D-glucosamine(anhydrous)N-Acetylmuramyl-tripeptide in the periplasm. N-Acetyl-D-glucosamine(anhydrous)N-Acetylmuramyl-tetrapeptide L,D-carboxypeptidase (periplasmic), no gene assigned.
- N-Acetyl-D-glucosamine(anhydrous)N-Acetylmuramyl-tripeptide + H2O => L-alanine-D-glutamate-meso-2,6-diaminoheptanedioate + N-Acetyl-D-glucosamine(anhydrous)N-Acetylmuramic acid in the periplasm. N-Acetyl-D-glucosamine(anhydrous)N-Acetylmuramyl-tripeptide amidase (periplasm), encoded by WP_080918585.1 or WP_080920020.1.
- N-Acetyl-D-glucosamine(anhydrous)N-Acetylmuramyl-tripeptide [periplasm] + H+ [periplasm] => N-Acetyl-D-glucosamine(anhydrous)N-Acetylmuramyl-tripeptide [cytosol] + H+ [cytosol]. GlcNAc-anhMurNAc tripeptide transport in via proton symport (periplasm), no gene assigned.
- N-Acetyl-D-glucosamine(anhydrous)N-Acetylmuramyl-tripeptide + H2O => L-alanine-D-glutamate-meso-2,6-diaminoheptanedioate + N-Acetyl-D-glucosamine(anhydrous)N-Acetylmuramic acid in the cytosol. N-Acetyl-D-glucosamine(anhydrous)N-Acetylmuramyl-tripeptide amidase, encoded by WP_080917606.1 or WP_080920020.1.
- L-alanine-D-glutamate-meso-2,6-diaminoheptanedioate + H2O => Meso-2,6-Diaminoheptanedioate + L-alanine-D-glutamate in the cytosol. L-alanyl-gamma-D-glutamyl-meso-diaminopimelate hydrolase, no gene assigned.
- L-alanine-D-glutamate <=> L-alanine-L-glutamate in the cytosol. L-alanyl-gamma-glutamate epimerase (EC 5.1.1.20), encoded by WP_080919332.1.
- L-alanine-L-glutamate + H2O => L-Alanine + L-Glutamate in the cytosol. L-alanyl-gamma-L-glutamate peptidase (EC 3.4.13.18), no gene assigned.
- N-Acetyl-D-glucosamine(anhydrous)N-Acetylmuramic acid + H2O => N-Acetyl-D-glucosamine + 1,6-anhydrous-N-Acetylmuramate in the cytosol. N-Acetyl-D-glucosamine(anhydrous)N-Acetylmuramyl beta -1,4-N-acetylglucosaminidase, encoded by WP_080919320.1.
- N-Acetyl-D-glucosamine + ATP => N-Acetyl-D-glucosamine 6-phosphate + ADP + H+ in the cytosol. N-acetylglucosamine kinase (EC 2.7.1.59), no gene assigned.
- 1,6-anhydrous-N-Acetylmuramate + ATP + H2O => N-acetylmuramate 6-phosphate + ADP + H+ in the cytosol. 1,6-anhydrous-N-Acetylmuramate kinase, encoded by WP_080918673.1.
- N-Acetyl-D-glucosamine(anhydrous)N-Acetylmuramyl-tripeptide + H2O => N-Acetyl-D-glucosamine + 1,6-anhydrous-N-Acetylmuramyl-tripeptide in the cytosol. N-Acetyl-D-glucosamine(anhydrous)N-Acetylmuramyl-tripeptide beta -1,4-N-acetylglucosaminidase, encoded by WP_080919320.1.
- 1,6-anhydrous-N-Acetylmuramyl-tripeptide + H2O => L-alanine-D-glutamate-meso-2,6-diaminoheptanedioate + 1,6-anhydrous-N-Acetylmuramate in the cytosol. Anhydrous-N-Acetylmuramyl-tripeptide amidase, encoded by WP_080917606.1 or WP_080920020.1.
- N-Acetyl-D-glucosamine(anhydrous)N-Acetylmuramyl-tetrapeptide [periplasm] + H+ [periplasm] => N-Acetyl-D-glucosamine(anhydrous)N-Acetylmuramyl-tetrapeptide [cytosol] + H+ [cytosol]. GlcNAc-anhMurNAc tetrapeptide transport in via proton symport (periplasm), no gene assigned.
- N-Acetyl-D-glucosamine(anhydrous)N-Acetylmuramyl-tetrapeptide + H2O => L-alanine-D-glutamate-meso-2,6-diaminoheptanedioate-D-alanine + N-Acetyl-D-glucosamine(anhydrous)N-Acetylmuramic acid in the cytosol. N-Acetyl-D-glucosamine(anhydrous)N-Acetylmuramyl-tetrapeptide amidase, encoded by WP_080917606.1 or WP_080920020.1.
- L-alanine-D-glutamate-meso-2,6-diaminoheptanedioate-D-alanine + H2O => L-alanine-D-glutamate-meso-2,6-diaminoheptanedioate + D-Alanine in the cytosol. Tetrapeptide L,D-carboxypeptidase, no gene assigned.
- N-Acetyl-D-glucosamine(anhydrous)N-Acetylmuramyl-tetrapeptide + H2O => N-Acetyl-D-glucosamine + 1,6-anhydrous-N-Acetylmuramyl-tetrapeptide in the cytosol. N-Acetyl-D-glucosamine(anhydrous)N-Acetylmuramyl-tetrapeptide beta -1,4-N-acetylglucosaminidase, encoded by WP_080919320.1.
- 1,6-anhydrous-N-Acetylmuramyl-tetrapeptide + H2O => L-alanine-D-glutamate-meso-2,6-diaminoheptanedioate-D-alanine + 1,6-anhydrous-N-Acetylmuramate in the cytosol. Anhydrous-N-Acetylmuramyl-tetrapeptide amidase, encoded by WP_080917606.1 or WP_080920020.1.
- H2O + Two disacharide linked murein units, tetrapeptide corsslinked tetrapeptide (A2pm->D-ala) (middle of chain) => Two linked disacharide tetrapeptide murein units (uncrosslinked, middle of chain) in the periplasm. Murein D,D-endopeptidase (murein4px4p) (periplasm), encoded by WP_080918843.1.
- Two linked disacharide tetrapeptide murein units (uncrosslinked, middle of chain) => 2 N-Acetyl-D-glucosamine(anhydrous)N-Acetylmuramyl-tetrapeptide in the periplasm. Murein lytic transglycosylase (murein4p4p) (periplasm), encoded by WP_080917607.1 or WP_080918250.1 or WP_080921219.1 or WP_080921581.1 or WP_080921675.1 or WP_080921778.1.
- H2O + Two disacharide linked murein units, tripeptide crosslinked tripeptide (A2pm->A2pm) (middle of chain) => Two linked disacharide tripeptide murein units (uncrosslinked, middle of chain) in the periplasm. Murein L,D-endopeptidase (murein3px3p) (periplasm), encoded by WP_080918675.1 or WP_080919116.1 or WP_080919432.1 or WP_080919433.1 or WP_080920097.1.
- Two linked disacharide tripeptide murein units (uncrosslinked, middle of chain) => 2 N-Acetyl-D-glucosamine(anhydrous)N-Acetylmuramyl-tripeptide in the periplasm. Murein lytic transglycosylase (murein3p3p) (periplasm), encoded by WP_080917607.1 or WP_080918250.1 or WP_080921219.1 or WP_080921581.1 or WP_080921675.1 or WP_080921778.1.
- H2O + Two disacharide linked murein units, pentapeptide corsslinked tripeptide (A2pm->A2pm) (middle of chain) => Two linked disacharide pentapeptide and tripeptide murein units (uncrosslinked, middle of chain) in the periplasm. Murein L,D-endopeptidase (murein5px3p) (periplasm), encoded by WP_080918675.1 or WP_080919116.1 or WP_080919432.1 or WP_080919433.1 or WP_080920097.1.
- Two linked disacharide tetrapeptide and tripeptide murein units (uncrosslinked, middle of chain) => N-Acetyl-D-glucosamine(anhydrous)N-Acetylmuramyl-tripeptide + N-Acetyl-D-glucosamine(anhydrous)N-Acetylmuramyl-tetrapeptide in the periplasm. Murein lytic transglycosylase (murein4p3p) (periplasm), encoded by WP_080917607.1 or WP_080918250.1 or WP_080921219.1 or WP_080921581.1 or WP_080921675.1 or WP_080921778.1.

Genes: WP_080917606.1, WP_080920020.1, WP_080918585.1, WP_080919320.1, WP_080919332.1, WP_080918673.1, WP_080918843.1, WP_080918675.1, WP_080919116.1, WP_080919432.1, WP_080919433.1, WP_080920097.1, WP_080917607.1, WP_080918250.1, WP_080921219.1, WP_080921581.1, WP_080921675.1, WP_080921778.1